A KEGG organism pathway
Organism: Mucilaginibacter geliditolerans (Prokaryotes > Bacteria > Bacteroidota > Mucilaginibacter)
Derived from the reference map by orthology, which does not show that the pathway is active here.
Only part of this genome's gene assignments is listed here.

[Reaction sequence 1 (genes listed for only part of it)]
1. L-Methionine => S-Adenosyl-L-methionine. Orthophosphate + Diphosphate + S-Adenosyl-L-methionine <=> ATP + L-Methionine + H2O (R00177, EC 2.5.1.6). Catalysed by S-adenosylmethionine synthetase: metK (HDF18_15630).
2. S-Adenosyl-L-methionine => S-Adenosyl-L-homocysteine. Reaction R04858.
3. S-Adenosyl-L-homocysteine => L-Homocysteine. S-Adenosyl-L-homocysteine + H2O <=> Adenosine + L-Homocysteine (R00192, EC 3.13.2.1). Catalysed by adenosylhomocysteinase: ahcY (HDF18_19995).
4. L-Serine + L-Homocysteine => L-Cystathionine. L-Serine + L-Homocysteine <=> L-Cystathionine + H2O (R01290, EC 4.2.1.22). Catalysed by cystathionine beta-synthase: HDF18_00575.

The pathway described above: Cysteine and methionine metabolism - Mucilaginibacter geliditolerans
KEGG pathway mgei00270
Class: Metabolism > Amino acid metabolism
